L-arginine degradation via ADI pathway in Virgisporangium aurantiacum

Class: Amino-acid degradation. Proteins placed by automatic annotation (unreviewed entries).

Sub-pathway: carbamoyl phosphate from L-arginine
Step 1 of 2: arginine deiminase (EC 3.5.3.6). Genes: arcA_1 (Vau01_030950, A0A8J3Z0V0), arcA_2 (Vau01_031030, A0A8J4E125), arcA_3 (Vau01_073160, A0A8J4E2G1)
  L-arginine + H2O = L-citrulline + NH4(+) [RHEA:19597]
